# Peptidoglycan biosynthesis - Pseudolactococcus paracarnosus
KEGG pathway lpaa00550
Organism: Pseudolactococcus paracarnosus (Prokaryotes > Bacteria > Bacilli > Pseudolactococcus)
Derived from the reference map by orthology, which does not show that the pathway is active here.
Class: Metabolism > Glycan biosynthesis and metabolism

Peptidoglycan is a macromolecule made of long aminosugar strands cross-linked by short peptides. It forms the cell wall in bacteria surrounding the cytoplasmic membrane. The glycan strands are typically comprised of repeating N-acetylglucosamine (GlcNAc) and N-acetylmuramic acid (MurNAc) disaccharides. Each MurNAc is linked to a peptide of three to five amino acid residues. Disaccharide subunits are first assembled on the cytoplasmic side of the bacterial membrane on a polyisoprenoid anchor (lipid I and II). Polymerization of disaccharide subunits by transglycosylases and cross-linking of glycan strands by transpeptidases occur on the other side of the membrane. Bacterial cell wall biosynthesis inhibitors form a major class of antibiotics.

Reactions:
* UDP-N-acetyl-alpha-D-glucosamine => UDP-N-acetyl-3-(1-carboxyvinyl)-D-glucosamine. Phosphoenolpyruvate + UDP-N-acetyl-alpha-D-glucosamine <=> UDP-N-acetyl-3-(1-carboxyvinyl)-D-glucosamine + Orthophosphate (R00660, EC 2.5.1.7). Catalysed by UDP-N-acetylglucosamine 1-carboxyvinyltransferase: BHS01_09750, BHS01_02880.
* UDP-N-acetyl-3-(1-carboxyvinyl)-D-glucosamine => UDP-N-acetylmuramate. UDP-N-acetylmuramate + NAD+ <=> UDP-N-acetyl-3-(1-carboxyvinyl)-D-glucosamine + NADH + H+ (R03191, EC 1.3.1.98). Catalysed by UDP-N-acetylmuramate dehydrogenase: BHS01_05100.
* UDP-N-acetylmuramate => UDP-N-acetylmuramoyl-L-alanine. ATP + UDP-N-acetylmuramate + L-Alanine <=> ADP + Orthophosphate + UDP-N-acetylmuramoyl-L-alanine (R03193, EC 6.3.2.8). Catalysed by UDP-N-acetylmuramate--alanine ligase: BHS01_02230.
* UDP-N-acetylmuramoyl-L-alanine => UDP-N-acetylmuramoyl-L-alanyl-D-glutamate. ATP + UDP-N-acetylmuramoyl-L-alanine + D-Glutamate <=> ADP + Orthophosphate + UDP-N-acetylmuramoyl-L-alanyl-D-glutamate (R02783, EC 6.3.2.9). Catalysed by UDP-N-acetylmuramoylalanine--D-glutamate ligase: murD (BHS01_09450).
* UDP-N-acetylmuramoyl-L-alanyl-D-glutamate => UDP-N-acetylmuramoyl-L-alanyl-gamma-D-glutamyl-L-lysine. ATP + UDP-N-acetylmuramoyl-L-alanyl-D-glutamate + L-Lysine <=> ADP + Orthophosphate + UDP-N-acetylmuramoyl-L-alanyl-gamma-D-glutamyl-L-lysine (R02786, EC 6.3.2.7). Catalysed by UDP-N-acetylmuramoyl-L-alanyl-D-glutamate-L-lysine ligase: BHS01_09930.
* UDP-N-acetylmuramoyl-L-alanyl-gamma-D-glutamyl-L-lysine + D-Alanyl-D-alanine => UDPMurNAc(oyl-L-Ala-D-gamma-Glu-L-Lys-D-Ala-D-Ala). ATP + UDP-N-acetylmuramoyl-L-alanyl-gamma-D-glutamyl-L-lysine + D-Alanyl-D-alanine <=> ADP + Orthophosphate + UDPMurNAc(oyl-L-Ala-D-gamma-Glu-L-Lys-D-Ala-D-Ala) (R04573, EC 6.3.2.10). Catalysed by UDP-N-acetylmuramoyl-tripeptide--D-alanyl-D-alanine ligase: BHS01_09025.
* UDPMurNAc(oyl-L-Ala-D-gamma-Glu-L-Lys-D-Ala-D-Ala) + di-trans,poly-cis-Undecaprenyl phosphate => MurAc(oyl-L-Ala-D-gamma-Glu-L-Lys-D-Ala-D-Ala)-diphospho-undecaprenol. UDPMurNAc(oyl-L-Ala-D-gamma-Glu-L-Lys-D-Ala-D-Ala) + di-trans,poly-cis-Undecaprenyl phosphate <=> UMP + MurAc(oyl-L-Ala-D-gamma-Glu-L-Lys-D-Ala-D-Ala)-diphospho-undecaprenol (R05629, EC 2.7.8.13). Catalysed by phospho-N-acetylmuramoyl-pentapeptide-transferase: BHS01_06815.
* MurAc(oyl-L-Ala-D-gamma-Glu-L-Lys-D-Ala-D-Ala)-diphospho-undecaprenol => Undecaprenyl-diphospho-N-acetylmuramoyl-(N-acetylglucosamine)-L-alanyl-gamma-D-glutamyl-L-lysyl-D-alanyl-D-alanine. MurAc(oyl-L-Ala-D-gamma-Glu-L-Lys-D-Ala-D-Ala)-diphospho-undecaprenol + UDP-N-acetyl-alpha-D-glucosamine <=> Undecaprenyl-diphospho-N-acetylmuramoyl-(N-acetylglucosamine)-L-alanyl-gamma-D-glutamyl-L-lysyl-D-alanyl-D-alanine + UDP (R05662, EC 2.4.1.227). Catalysed by UDP-N-acetylglucosamine--N-acetylmuramyl-(pentapeptide) pyrophosphoryl-undecaprenol N-acetylglucosamine transferase: BHS01_09445.
* Undecaprenyl-diphospho-N-acetylmuramoyl-(N-acetylglucosamine)-L-alanyl-gamma-D-glutamyl-L-lysyl-D-alanyl-D-alanine => Undecaprenyl-diphospho-N-acetylmuramoyl-(N-acetylglucosamine)-L-alanyl-D-isoglutaminyl-L-lysyl-D-alanyl-D-alanine. ATP + Undecaprenyl-diphospho-N-acetylmuramoyl-(N-acetylglucosamine)-L-alanyl-gamma-D-glutamyl-L-lysyl-D-alanyl-D-alanine + Ammonia <=> ADP + Orthophosphate + Undecaprenyl-diphospho-N-acetylmuramoyl-(N-acetylglucosamine)-L-alanyl-D-isoglutaminyl-L-lysyl-D-alanyl-D-alanine (R05030, EC 6.3.5.13). Catalysed by lipid II isoglutaminyl synthase (glutamine-hydrolysing): BHS01_05315; lipid II isoglutaminyl synthase (glutamine-hydrolysing): BHS01_05320.
* Undecaprenyl-diphospho-N-acetylmuramoyl-(N-acetylglucosamine)-L-alanyl-gamma-D-glutamyl-L-lysyl-D-alanyl-D-alanine => Undecaprenyl-diphospho-N-acetylmuramoyl-(N-acetylglucosamine)-L-alanyl-gamma-D-glutamyl-L-lysyl-(L-alanyl)-D-alanyl-D-alanine. L-Alanyl-tRNA + Undecaprenyl-diphospho-N-acetylmuramoyl-(N-acetylglucosamine)-L-alanyl-gamma-D-glutamyl-L-lysyl-D-alanyl-D-alanine <=> tRNA(Ala) + Undecaprenyl-diphospho-N-acetylmuramoyl-(N-acetylglucosamine)-L-alanyl-gamma-D-glutamyl-L-lysyl-(L-alanyl)-D-alanyl-D-alanine (R08779, EC 2.3.2.10). Catalysed by serine/alanine adding enzyme: BHS01_06840.
* UDP-N-acetylmuramoyl-L-alanyl-gamma-D-glutamyl-meso-2,6-diaminopimelate + D-Alanyl-D-alanine => UDP-N-acetylmuramoyl-L-alanyl-D-glutamyl-6-carboxy-L-lysyl-D-alanyl-D-alanine. ATP + UDP-N-acetylmuramoyl-L-alanyl-gamma-D-glutamyl-meso-2,6-diaminopimelate + D-Alanyl-D-alanine <=> ADP + Orthophosphate + UDP-N-acetylmuramoyl-L-alanyl-D-glutamyl-6-carboxy-L-lysyl-D-alanyl-D-alanine (R04617, EC 6.3.2.10). Catalysed by UDP-N-acetylmuramoyl-tripeptide--D-alanyl-D-alanine ligase: BHS01_09025.
* UDP-N-acetylmuramoyl-L-alanyl-D-glutamyl-6-carboxy-L-lysyl-D-alanyl-D-alanine + di-trans,poly-cis-Undecaprenyl phosphate => Undecaprenyl-diphospho-N-acetylmuramoyl-L-alanyl-D-glutamyl-meso-2,6-diaminopimeloyl-D-alanyl-D-alanine. UDP-N-acetylmuramoyl-L-alanyl-D-glutamyl-6-carboxy-L-lysyl-D-alanyl-D-alanine + di-trans,poly-cis-Undecaprenyl phosphate <=> UMP + Undecaprenyl-diphospho-N-acetylmuramoyl-L-alanyl-D-glutamyl-meso-2,6-diaminopimeloyl-D-alanyl-D-alanine (R05630, EC 2.7.8.13). Catalysed by phospho-N-acetylmuramoyl-pentapeptide-transferase: BHS01_06815.
* Undecaprenyl-diphospho-N-acetylmuramoyl-L-alanyl-D-glutamyl-meso-2,6-diaminopimeloyl-D-alanyl-D-alanine => Undecaprenyl-diphospho-N-acetylmuramoyl-(N-acetylglucosamine)-L-alanyl-D-glutamyl-meso-2,6-diaminopimeloyl-D-alanyl-D-alanine. Undecaprenyl-diphospho-N-acetylmuramoyl-L-alanyl-D-glutamyl-meso-2,6-diaminopimeloyl-D-alanyl-D-alanine + UDP-N-acetyl-alpha-D-glucosamine <=> Undecaprenyl-diphospho-N-acetylmuramoyl-(N-acetylglucosamine)-L-alanyl-D-glutamyl-meso-2,6-diaminopimeloyl-D-alanyl-D-alanine + UDP (R05032, EC 2.4.1.227). Catalysed by UDP-N-acetylglucosamine--N-acetylmuramyl-(pentapeptide) pyrophosphoryl-undecaprenol N-acetylglucosamine transferase: BHS01_09445.
* UDP-N-acetyl-3-(1-carboxyvinyl)-D-glucosamine => UDP-N-acetylmuramate. UDP-N-acetylmuramate + NADP+ <=> UDP-N-acetyl-3-(1-carboxyvinyl)-D-glucosamine + NADPH + H+ (R03192, EC 1.3.1.98). Catalysed by UDP-N-acetylmuramate dehydrogenase: BHS01_05100.
* D-Alanine <=> D-Alanyl-D-alanine. ATP + 2 D-Alanine <=> ADP + Orthophosphate + D-Alanyl-D-alanine (R01150, EC 6.3.2.4). Catalysed by D-alanine-D-alanine ligase: BHS01_09065.
* di-trans,poly-cis-Undecaprenol => di-trans,poly-cis-Undecaprenyl phosphate. ATP + di-trans,poly-cis-Undecaprenol <=> ADP + di-trans,poly-cis-Undecaprenyl phosphate (R05626, EC 2.7.1.66). Catalysed by undecaprenol kinase: BHS01_09380.
* trans,trans-Farnesyl diphosphate => di-trans,poly-cis-Undecaprenyl diphosphate. trans,trans-Farnesyl diphosphate + 8 Isopentenyl diphosphate <=> di-trans,poly-cis-Undecaprenyl diphosphate + 8 Diphosphate (R06447, EC 2.5.1.31). Catalysed by undecaprenyl diphosphate synthase: BHS01_00040.
* di-trans,poly-cis-Undecaprenyl diphosphate => di-trans,poly-cis-Undecaprenyl phosphate. di-trans,poly-cis-Undecaprenyl diphosphate + H2O <=> di-trans,poly-cis-Undecaprenyl phosphate + Orthophosphate (R05627, EC 3.6.1.27). Catalysed by undecaprenyl-diphosphatase: BHS01_01795; undecaprenyl-diphosphatase: BHS01_10935.

Other genes on the map:
* BHS01_08575: penicillin-binding protein [K05366; EC 2.4.99.28, 3.4.16.4]
* BHS01_01115: penicillin-binding protein [K12555; EC 2.4.99.28, 3.4.16.4]
* BHS01_10415: peptidase M15 [K07258; EC 3.4.16.4]
* BHS01_07330: D-alanyl-D-alanine carboxypeptidase [K07260; EC 3.4.17.14]
* BHS01_10025: transglycosylase [K03693]
* BHS01_09075: penicillin-binding protein [K00687]
* BHS01_06820: hypothetical protein [K12556]
